Organism: Pedobacter cryoconitis. Proteins placed by automatic annotation (unreviewed entries).

Member: enoyl-[acyl-carrier-protein] reductase (NADH) (EC 1.3.1.9); trans-2-enoyl-CoA reductase (NAD(+)) (EC 1.3.1.44). Genes: fabV (AY601_2400, A0A127VDC0)
  a 2,3-saturated acyl-[ACP] + NAD(+) = a (2E)-enoyl-[ACP] + NADH + H(+) [RHEA:10240]
  a 2,3-saturated acyl-CoA + NAD(+) = a (2E)-enoyl-CoA + NADH + H(+) [RHEA:18177]
Member: beta-ketoacyl-[acyl-carrier-protein] synthase III (EC 2.3.1.180). Genes: fabH (AY601_2282, A0A127VCV2), fabH (AY601_4617, A0A127VJH3)
  malonyl-[ACP] + acetyl-CoA + H(+) = 3-oxobutanoyl-[ACP] + CO2 + CoA [RHEA:12080]
Member: 3-oxoacyl-[acyl-carrier-protein] reductase (EC 1.1.1.100). Genes: AY601_3550 (A0A127VGH1)
  a (3R)-hydroxyacyl-[ACP] + NADP(+) = a 3-oxoacyl-[ACP] + NADPH + H(+) [RHEA:17397]
Member: beta-ketoacyl-[acyl-carrier-protein] synthase I (EC 2.3.1.41); beta-ketoacyl-[acyl-carrier-protein] synthase II (EC 2.3.1.179). Genes: AY601_4324 (A0A127VIZ8), AY601_4960 (A0A127VKH6)
  a fatty acyl-[ACP] + malonyl-[ACP] + H(+) = a 3-oxoacyl-[ACP] + holo-[ACP] + CO2 [RHEA:22836]
  (9Z)-hexadecenoyl-[ACP] + malonyl-[ACP] + H(+) = 3-oxo-(11Z)-octadecenoyl-[ACP] + holo-[ACP] + CO2 [RHEA:55040]
Other members. Genes: acpP (AY601_4325, A0A127VIS7), AY601_4616 (A0A127VJK8)

Pathway: fatty acid biosynthesis (lipid metabolism) in Pedobacter cryoconitis.
